A KEGG organism pathway
Organism: Danio aesculapii (panther danio) (Eukaryotes > Animals > Fishes > Cypriniformes)
Derived from the reference map by orthology, which does not show that the pathway is active here.
Only part of this genome's gene assignments is listed here.

Reactions
- Phosphatidylcholine => Linoleate. Phosphatidylcholine + H2O <=> 1-Acyl-sn-glycero-3-phosphocholine + Linoleate (R07064, EC 3.1.1.4). Catalysed by secretory phospholipase A2: pla2g10 (130219335), 130233330, pla2g3 (130236471), pla2g12b (130239528); phospholipase B1, membrane-associated: plb1 (130244859); cytosolic phospholipase A2: zgc:101699 (130228779), si:ch73-55i23.1 (130228780), pla2g4cl1 (130229896), pla2g4aa (130242507), pla2g4f.1 (130244438), pla2g4f.2 (130244439), pla2g4ab (130247872); calcium-independent phospholipase A2: pla2g6 (130215947).

Name of this pathway: Linoleic acid metabolism - Danio aesculapii (panther danio)
KEGG pathway daes00591
Class: Metabolism > Lipid metabolism
